Organism: Sequoiadendron giganteum
Source: MapMan bin assignment (PLAZA 5.0)

Cystathionine gamma-synthase (1):
SEGI_35498

Cystathionine beta-lyase (1):
SEGI_02944

MapMan bin: Amino acid metabolism > biosynthesis > aspartate family > aspartate-derived amino acids > methionine > transsulfuration pathway
Identifier: 4.1.2.2.6.1
Parent bin: Amino acid metabolism > biosynthesis > aspartate family > aspartate-derived amino acids > methionine
Child terms with annotated genes: Amino acid metabolism > biosynthesis > aspartate family > aspartate-derived amino acids > methionine > transsulfuration pathway > cystathionine gamma-synthase (1); Amino acid metabolism > biosynthesis > aspartate family > aspartate-derived amino acids > methionine > transsulfuration pathway > cystathionine beta-lyase (1)
